Organism: Saccharum spontaneum
Source: MapMan bin assignment (PLAZA 5.0)

Genes assigned to this bin (4):
Sspon.01G0033040-1T, Sspon.01G0033040-1A, Sspon.01G0033040-2D, Sspon.01G0033040-1P

MapMan bin: Coenzyme metabolism > coenzyme A biosynthesis > pantothenate biosynthesis > pantoate:beta-alanine ligase
Identifier: 7.4.1.2
Parent bin: Coenzyme metabolism > coenzyme A biosynthesis > pantothenate biosynthesis
